A6IU34
Organism: Rattus norvegicus (translated from human by orthology)
Identifier: A6IU34

Regulation collected from pathway and interaction resources:
- A0A0G2K8Y1 acts on A6IU34 [PhosphoPoint, SPIKE; PMID 14743216, 17145710]
- Signalling regulators without a cited paper, each inhibits A6IU34: Crh [Wang]
- Pitx2 (Pituitary homeobox 2) induces transcription of A6IU34 [ExTRI, TRRUST, DoRothEA confidence D; PMID 11157981, 12692125, 21837767]
- A0A0G2JSI8 regulates transcription of A6IU34 [HTRIdb; PMID 20610535]
- A6HC66 regulates transcription of A6IU34 [HTRIdb; PMID 19828020]
- A6JNT8 regulates transcription of A6IU34 [PAZAR; PMID 19505939]
- Epas1 regulates transcription of A6IU34 [PAZAR; PMID 20061373]
- Binding partners, no direction known: Hnrnph2 [HINT, IntAct; PMID 26496610, 33961781, 28514442]